Base excision repair - Staphylococcus felis
KEGG pathway sfq03410
Organism: Staphylococcus felis (Prokaryotes > Bacteria > Bacilli > Staphylococcus)
Genes are placed on KEGG's reference pathway by orthology. The organism may not use every step.
Only part of this genome's gene assignments is listed here.
Class: Genetic Information Processing > Replication and repair

Genes
* C7J90_09365: deoxyribonuclease IV [K01151; EC 3.1.21.2]
* ligA (C7J90_11465): NAD-dependent DNA ligase LigA [K01972; EC 6.5.1.2]
* C7J90_10000: DNA polymerase I [K02335; EC 2.7.7.7]
* mutY (C7J90_11285): A\/G-specific adenine glycosylase [K03575; EC 3.2.2.31]
* C7J90_01790: uracil-DNA glycosylase [K03648; EC 3.2.2.27]
* C7J90_05390: DNA-3-methyladenine glycosylase [K03652; EC 3.2.2.21]
* recJ (C7J90_09745): single-stranded-DNA-specific exonuclease [K07462; EC 3.1.-.-]
* C7J90_09995: bifunctional DNA-formamidopyrimidine glycosylase\/DNA-(apurinic or apyrimidinic site) lyase [K10563; EC 3.2.2.23, 4.2.99.18]
* nth (C7J90_08875): endonuclease III [K10773; EC 3.2.2.-, 4.2.99.18]
